Histidine metabolism in Pseudomonas stutzeri ATCC 17588 LMG 11199
Subsystem of AGORA2 Pseudomonas stutzeri ATCC 17588 LMG 11199, a genome-scale metabolic model of Pseudomonas stutzeri ATCC 17588 LMG 11199, version 2.01. It holds 13 reactions and 16 genes.
Reactions are grouped by the subsystem they have in other AGORA2 strains.

1. ATP phosphoribosyltransferase, EC 2.4.2.17
   ATP + 5-Phospho-alpha-D-ribose 1-diphosphate → Diphosphate + 1-(5-Phosphoribosyl)-ATP  (cytoplasm)
   Genes: 96563.4.3626_2.peg or 96563.4.949_1.peg

2. phosphoribosyl-ATP pyrophosphatase, EC 3.6.1.31
   H2O + 1-(5-Phosphoribosyl)-ATP → H+ + Diphosphate + 1-(5-Phosphoribosyl)-AMP  (cytoplasm)
   Genes: 96563.4.370_4.peg

3. phosphoribosyl-AMP cyclohydrolase, EC 3.5.4.19
   H2O + 1-(5-Phosphoribosyl)-AMP → 1-(5-Phosphoribosyl)-5-[(5-phosphoribosylamino)methylideneamino]imidazole-4-carboxamide  (cytoplasm)
   Genes: 96563.4.371_5.peg

4. 1-(5-phosphoribosyl)-5-[(5-phosphoribosylamino)methylideneamino)imidazole-4-carboxamide isomerase, EC 5.3.1.16
   1-(5-Phosphoribosyl)-5-[(5-phosphoribosylamino)methylideneamino]imidazole-4-carboxamide ⇌ 5-[(5-phospho-1-deoxyribulos-1-ylamino)methylideneamino]-1-(5-phosphoribosyl)imidazole-4-carboxamide  (cytoplasm)
   Genes: 96563.4.4055_6.peg

5. Imidazole-glycerol-3-phosphate synthase, EC 2.4.2.-
   L-glutamine + 5-[(5-phospho-1-deoxyribulos-1-ylamino)methylideneamino]-1-(5-phosphoribosyl)imidazole-4-carboxamide → 5-Amino-1-(5-Phospho-D-ribosyl)imidazole-4-carboxamide + D-erythro-1-(Imidazol-4-yl)glycerol 3-phosphate + L-glutamate + H+  (cytoplasm)
   Genes: 96563.4.4057_7.peg

6. imidazoleglycerol-phosphate dehydratase, EC 4.2.1.19
   D-erythro-1-(Imidazol-4-yl)glycerol 3-phosphate → H2O + 3-(Imidazol-4-yl)-2-oxopropyl phosphate  (cytoplasm)
   Genes: 96563.4.4058_8.peg

7. Histidinol-phosphate aminotransferase (EC 2.6.1.9)
   2-Oxoglutarate + L-Histidinol phosphate ⇌ L-glutamate + 3-(Imidazol-4-yl)-2-oxopropyl phosphate  (cytoplasm)
   Genes: 96563.4.951_9.peg

8. histidinol-phosphatase, EC 3.1.3.15
   H2O + L-Histidinol phosphate → L-Histidinol + phosphate  (cytoplasm)
   Genes: 96563.4.14_11.peg

9. histidinol dehydrogenase, EC 1.1.1.23
   H2O + L-Histidinol + 2 NAD+ → 3 H+ + L-histidine + 2 NADH  (cytoplasm)
   Genes: 96563.4.950_15.peg

10. L-histidinol:NAD+ oxidoreductase
   L-Histidinol + NAD+ ⇌ H+ + L-Histidinal + NADH  (cytoplasm)
   Genes: Psudomonas_stutzeri_ATCC_17588_LMG_11199__.RAST.CDS.1632

11. L-histidinal:NAD+ oxidoreductase
   H2O + L-Histidinal + NAD+ → 2 H+ + L-histidine + NADH  (cytoplasm)
   Genes: Psudomonas_stutzeri_ATCC_17588_LMG_11199__.RAST.CDS.1632

12. Imidazole Acetaldeyde Dehydrogenase, EC 1.2.1.3
   H2O + imidazole-4-acetaldehyde + NAD+ → 2 H+ + imidazol-4-ylacetate + NADH  (cytoplasm)
   Genes: Psudomonas_stutzeri_ATCC_17588_LMG_11199__.RAST.CDS.3202 or Psudomonas_stutzeri_ATCC_17588_LMG_11199__.RAST.CDS.279 or Psudomonas_stutzeri_ATCC_17588_LMG_11199__.RAST.CDS.619

13. iad[c] amidohydrolase, EC 3.5.1.4
   H2O + Indole-3-acetamide → indole-3-acetate + Ammonium  (cytoplasm)
   Genes: Psudomonas_stutzeri_ATCC_17588_LMG_11199__.RAST.CDS.1152 or Psudomonas_stutzeri_ATCC_17588_LMG_11199__.RAST.CDS.2051

Genes: 96563.4.3626_2.peg, 96563.4.949_1.peg, 96563.4.950_15.peg, Psudomonas_stutzeri_ATCC_17588_LMG_11199__.RAST.CDS.1632, 96563.4.14_11.peg, 96563.4.951_9.peg, 96563.4.4057_7.peg, 96563.4.4058_8.peg, Psudomonas_stutzeri_ATCC_17588_LMG_11199__.RAST.CDS.3202, Psudomonas_stutzeri_ATCC_17588_LMG_11199__.RAST.CDS.279, Psudomonas_stutzeri_ATCC_17588_LMG_11199__.RAST.CDS.619, Psudomonas_stutzeri_ATCC_17588_LMG_11199__.RAST.CDS.1152, Psudomonas_stutzeri_ATCC_17588_LMG_11199__.RAST.CDS.2051, 96563.4.371_5.peg, 96563.4.370_4.peg, 96563.4.4055_6.peg